D-Amino acid metabolism - Ectopseudomonas toyotomiensis
KEGG pathway pty00470
Organism: Ectopseudomonas toyotomiensis (Prokaryotes > Bacteria > other Gammaproteobacteria > Ectopseudomonas)
Projected from a reference pathway through KEGG orthologs, so not all of it need apply to this organism.
Class: Metabolism > Metabolism of other amino acids

Reactions
  2,5-Dioxopentanoate => 2-Oxoglutarate. 2,5-Dioxopentanoate + NADP+ + H2O <=> 2-Oxoglutarate + NADPH + H+ (R00264, EC 1.2.1.26). Catalysed by 2,5-dioxopentanoate dehydrogenase: JWV26_11490.
  D-Arginine => 5-Guanidino-2-oxopentanoate. D-Arginine + Acceptor + H2O <=> 5-Guanidino-2-oxopentanoate + Ammonia + Reduced acceptor (R11018, EC 1.4.99.6). Catalysed by D-arginine dehydrogenase: JWV26_04705.
  L-Alanine <=> D-Alanine (R00401, EC 5.1.1.1). Catalysed by alanine racemase: alr (JWV26_11905), alr (JWV26_14085).
  D-Alanine => D-Alanyl-D-alanine. ATP + 2 D-Alanine <=> ADP + Orthophosphate + D-Alanyl-D-alanine (R01150, EC 6.3.2.4). Catalysed by D-alanine-D-alanine ligase: JWV26_15620.
  L-Aspartate <=> D-Aspartate (R00491, EC 5.1.1.13). Catalysed by aspartate racemase: JWV26_10040.
  D-Glutamine => D-Glutamate. D-Glutamine + H2O <=> D-Glutamate + Ammonia (R01579, EC 3.5.1.2). Catalysed by glutaminase: glsB (JWV26_10920).
  D-Glutamate => UDP-N-acetylmuramoyl-L-alanyl-D-glutamate. ATP + UDP-N-acetylmuramoyl-L-alanine + D-Glutamate <=> ADP + Orthophosphate + UDP-N-acetylmuramoyl-L-alanyl-D-glutamate (R02783, EC 6.3.2.9). Catalysed by UDP-N-acetylmuramoylalanine--D-glutamate ligase: JWV26_15600.
  L-Glutamate <=> D-Glutamate (R00260, EC 5.1.1.3). Catalysed by glutamate racemase: JWV26_16100.
  D-Serine <=> Pyruvate. D-Serine <=> Pyruvate + Ammonia (R00221, EC 4.3.1.18). Catalysed by D-serine dehydratase: dsdA (JWV26_03385).
  D-Phenylalanine => Phenylpyruvate. D-Phenylalanine + H2O + Quinone <=> Phenylpyruvate + Ammonia + Hydroquinone (R01374, EC 1.4.5.1). Catalysed by D-amino-acid dehydrogenase: JWV26_09260, dadA (JWV26_11895).
  D-Cysteine => Pyruvate. D-Cysteine + H2O <=> Hydrogen sulfide + Ammonia + Pyruvate (R01874, EC 4.4.1.15). Catalysed by D-cysteine desulfhydrase: JWV26_23625.
  LL-2,6-Diaminoheptanedioate <=> meso-2,6-Diaminoheptanedioate (R02735, EC 5.1.1.7). Catalysed by diaminopimelate epimerase: dapF (JWV26_12010).
  meso-2,6-Diaminoheptanedioate => L-Lysine. meso-2,6-Diaminoheptanedioate <=> L-Lysine + CO2 (R00451, EC 4.1.1.20). Catalysed by diaminopimelate decarboxylase: lysA (JWV26_12015).
